5-methoxycarbonylmethyl-2-thiouridine-tRNA biosynthesis in Lipotes vexillifer

Class: tRNA modification. Proteins placed by automatic annotation (unreviewed entries).

Member: molybdopterin-synthase adenylyltransferase (EC 2.7.7.80); molybdopterin synthase sulfurtransferase (EC 2.8.1.11). Genes: MOCS3 (A0A340WHB7)
  [molybdopterin-synthase sulfur-carrier protein]-C-terminal Gly-Gly + ATP + H(+) = [molybdopterin-synthase sulfur-carrier protein]-C-terminal Gly-Gly-AMP + diphosphate [RHEA:43616]
  [molybdopterin-synthase sulfur-carrier protein]-C-terminal Gly-Gly-AMP + S-sulfanyl-L-cysteinyl-[cysteine desulfurase] + AH2 = [molybdopterin-synthase sulfur-carrier protein]-C-terminal-Gly-aminoethanethioate + L-cysteinyl-[cysteine desulfurase] + A + AMP + 2 H(+) [RHEA:48612]
Member: tRNA carboxymethyluridine synthase (EC 2.3.1.311). Genes: ELP3 (A0A340XYK7)
  uridine(34) in tRNA + acetyl-CoA + S-adenosyl-L-methionine + H2O = 5-(carboxymethyl)uridine(34) in tRNA + 5'-deoxyadenosine + L-methionine + CoA + 2 H(+) [RHEA:61020]
Other members. Genes: ELP1 (A0A340WFY8), ELP2 (A0A340X0X4), ELP5 (A0A340X934), ELP4 (A0A340XHU9), ELP6 (A0A340Y9J3), CTU2 (A0A340YAV6), URM1 (A0A340YID5), CTU1 (A0A340YLD9)
